# Flavin Biosynthesis (SMP0463244)

Organism: Bacteroides pyogenes DSM 20611 = JCM 6294
Category: Metabolite Pathway / Metabolic
Propagated by homology from SMP0001985

## Summary
The process of flavin biosynthesis starts with GTP being metabolized by interacting with 3 molecules of water through a GTP cyclohydrolase resulting in a release of formic acid, a pyrophosphate, two hydrog ions and 2,5-diamino-6-(5-phospho-D-ribosylamino)pyrimidin-4(3H)-one or 2,5-Diamino-6-hydroxy-4-(5-phosphoribosylamino)pyrimidine. Either of these compounds interacts with a water molecule and a hydrogen ion through a fused diaminohydroxyphosphoribosylaminopyrimidine deaminase / 5-amino-6-(5-phosphoribosylamino)uracil reductase resulting in an ammonium and 5-amino-6-(5-phospho-D-ribosylamino)uracil. This compound then interacts with a hydrogen ion through a NADPH dependent fused diaminohydroxyphosphoribosylaminopyrimidine deaminase / 5-amino-6-(5-phosphoribosylamino)uracil reductase resulting in the release of a NADP and a 5-amino-6-(5-phospho-D-ribitylamino)uracil. This compound then interacts with a water molecule through a 5-amino-6-(5-phospho-D-ribitylamino)uracil phosphatase resulting in a release of a phosphate, and a 5-amino-6-(D-ribitylamino)uracil. D-ribulose 5-phosphate interacts with a3,4-dihydroxy-2-butanone 4-phosphate synthase resulting in the release of formic acid, a hydrogen ion and 1-deoxy-L-glycero-tetrulose 4-phosphate. A 5-amino-6-(D-ribitylamino)uracil and 1-deoxy-L-glycero-tetrulose 4-phosphate interact through a 6,7-dimethyl-8-ribityllumazine synthase resulting in the release of 2 water molecules, a phosphate, a hydrogen ion and a 6,7-dimethyl-8-(1-D-ribityl)lumazine. The latter compound then interacts with a hydrogen ion through a riboflavin synthase resulting in the release of a riboflavin and a 5-amino-6-(d-ribitylamino)uracil. The riboflavin is then phosphorylated through an ATP dependent riboflavin kinase resulting in the release of a ADP, a hydrogen ion and a FLAVIN MONONUCLEOTIDE. The flavin mononucleotide interad with a hydrogen ion and an ATP through the riboflavin kinase resulting in the release of a pyrophosphate and Flavin Adenine dinucleotide. This compound is then exported into the periplasm through a FMN/FAD exporter.

## Proteins
Transporter; GTP cyclohydrolase 1; Riboflavin biosynthesis protein ribD; riboflavin synthase; Reductase; Glucokinase; Cysteine synthase

## Genes in the diagram
JCM6294_2251, folE, JCM6294_2872, JCM6294_1300, JCM6294_1450, JCM6294_1953

## Compounds and other labels in the diagram
1-Deoxy-L-glycero-tetrulose 4-phosphate; 2,5-Diamino-6-(5'-phosphoribosylamino)-4-pyrimidineone; 2,5-Diamino-6-hydroxy-4-(5-phosphoribosylamino)pyrimidine; 3,4-Dihydroxy-2-butanone-4-P; 4Fe-4S; 5-Amino-6-(5'-phosphoribitylamino)uracil; 5-Amino-6-(5'-phosphoribosylamino)uracil; 5-Amino-6-ribitylamino uracil; 6,7-Dimethyl-8-(1-D-ribityl)lumazine; Adenosine diphosphate; Adenosine triphosphate; Ammonium; D-Ribulose 5-phosphate; FAD; Flavin Mononucleotide; Formic acid; Guanosine triphosphate; Hydrogen Ion; Magnesium; NADP; NADPH; Phosphate; Protein; Pyrophosphate; Riboflavin; Riboflavin reduced; Siroheme; Water

## Reactions among these elements
1. 6,7-Dimethyl-8-(1-D-ribityl)lumazine + Hydrogen Ion => Riboflavin + 5-Amino-6-ribitylamino uracil; catalysed by riboflavin synthase
2. 5-Amino-6-ribitylamino uracil + 3,4-Dihydroxy-2-butanone-4-P => 6,7-Dimethyl-8-(1-D-ribityl)lumazine + 2 Water + Phosphate; catalysed by riboflavin synthase